Exchange and demand reactions in Aminiphilus circumscriptus DSM 16581
Subsystem of EMBL GEMs Aminiphilus circumscriptus DSM 16581, a genome-scale metabolic model of Aminiphilus circumscriptus DSM 16581. It holds 126 reactions.

Boundary reactions, extracellular space, both ways: (S)-Propane-1,2-diol; D-Glucose; H2O; 1,3-Propanediol; 2-Dehydro-D-gluconate; H+; 2-Phosphoglycolate; L-Leucine; L-alanine-D-glutamate-meso-2,6-diaminoheptanedioate; 4-Aminobenzoate; 4-Hydroxybenzoate; L-Alanine; Chloride; Acetoacetate; Acetaldehyde; N-Acetyl-D-glucosamine; Acetate; Choline; Phosphate; Ammonium; Adenine; Agmatine; L-Malate; D-Alanyl-D-alanine; D-Alanine; L-Glutamine; Glycine; L-Serine; L-Threonine; Allantoin; Cys-Gly; Maltose; N-Acetyl-D-glucosamine(anhydrous)N-Acetylmuramic acid; D Arabinose; Fe3+; L-Lysine; Potassium; L-Proline; Methanol; R R 2 3 Butanediol; Butyrate (n-C4:0); Benzoate; Calcium; Citrate; Magnesium; Mn2+; Co2+; Zinc; Succinate; Formate; CO2; Cu2+; O2; L-Glutamate; Diacetyl; Decanoate (n-C10:0); D-Lactate; Deoxyribose; D-Serine; Phosphoethanolamine KDO(2)-lipid (A); D-Galacturonate; Ethanolamine; Ethanesulfonate; Ethanol; H2; Fe2+; Enterochelin; Fe-enterobactin; D-Fructose; Sn-Glycero-3-phosphoethanolamine; D-Galactose; D Galactarate; D-Galactarate; Galactitol; Reduced glutathione; D-Glucuronate; D-Glyceraldehyde; Glycine betaine; Glycerol; 4-Amino-4-deoxy-L-arabinose modified core oligosaccharide lipid A (G. metallireducens, variant 2); Guanine; Carbonic acid; Hydrogen sulfide; Protoheme; L-Histidine; 4-Hydroxyphenylacetate; 3-(3-hydroxy-phenyl)propionate; Hypoxanthine; Hexanoate (n-C6:0); Indole 3 acetaldehyde; L-Isoleucine; KDO(2)-lipid IV(A); L-Lactate; D-Mannose 1-phosphate; L-Methionine; Molybdate; Methanesulfonate; Nitrogen; NMN; Nitrite; Nitrate; Nitric oxide; Undecaprenyl diphosphate galactose-rhamnose-mannose-abequose-acetyl; Octanoate (n-C8:0); Phenylacetic acid; (R)-Pantothenate; Propionate (n-C3:0); L-Prolinylglycine; Pyruvate; Sulfate; Urate; L-Valine; Spermidine; Urea; D-Ribose; Salmochelin-S4-Fe-III; Salmochelin-S4; D-Sorbitol; Sulfite; Sulfur; Toluene; Uracil; Xanthine.

Boundary reactions, cytosol, leaves the system: 4-Hydroxy-benzyl alcohol; 5'-deoxyribose; Bis-molybdopterin guanine dinucleotide.